# Cell wall organisation > lignin > monolignol conjugation and polymerization

Organism: Olea europaea
Source: MapMan bin assignment (PLAZA 5.0)

Cell wall organisation > lignin > monolignol conjugation and polymerization > p-coumaroyl-CoA:monolignol transferase (PMT) (1):
Oeu044760.1

Cell wall organisation > lignin > monolignol conjugation and polymerization > lignin laccase (9):
Oeu001859.1, Oeu006654.1, Oeu006895.1, Oeu006899.1, Oeu007798.1, Oeu010098.1, Oeu023076.1, Oeu026715.1, Oeu058596.1

Cell wall organisation > lignin > monolignol conjugation and polymerization > lignin peroxidase (4):
- Oeu002032.1
- Oeu030418.1
- Oeu030600.1
- Oeu035332.1

Identifier: 21.6.2
Parent bin: Cell wall organisation > lignin
Child terms with annotated genes: Cell wall organisation > lignin > monolignol conjugation and polymerization > p-coumaroyl-CoA:monolignol transferase (PMT) (1); Cell wall organisation > lignin > monolignol conjugation and polymerization > lignin laccase (9); Cell wall organisation > lignin > monolignol conjugation and polymerization > lignin peroxidase (4)
